One subsystem of EMBL GEMs Pseudorhodobacter antarcticus KCTC 23700, a genome-scale metabolic model of Pseudorhodobacter antarcticus KCTC 23700: 7 reactions.
The model file names no subsystems; reactions are grouped by the subsystem or pathway that their identifiers have in BiGG, VMH, KEGG or MetaCyc, so a group may be only a fragment of its pathway.

reaction | equation | compartment | EC | gene rule | PMID
Fatty acid oxidation (tetradecanoate) | ATP + 7 CoA + 6 FAD + 6 H2O + 6 NAD+ + Tetradecanoate (n-C14:0) -> 7 Acetyl-CoA + AMP + 6 FADH2 + 6 H+ + 6 NADH + Diphosphate | cytosol | - | - | -
FAO10 | ATP + 9 CoA + 7 FAD + 8 H2O + 8 NAD+ + Octadecenoate (n-C18:1) -> 9 Acetyl-CoA + AMP + 7 FADH2 + 8 H+ + 8 NADH + Diphosphate | cytosol | - | - | -
FAO11 | ATP + 8 CoA + 6 FAD + 7 H2O + Hexadecenoate (n-C16:1) + 7 NAD+ -> 8 Acetyl-CoA + AMP + 6 FADH2 + 7 H+ + 7 NADH + Diphosphate | cytosol | - | - | -
Fatty acid oxidation (n-C16:0) | ATP + 8 CoA + 7 FAD + 7 H2O + Hexadecanoate (n-C16:0) + 7 NAD+ -> 8 Acetyl-CoA + AMP + 7 FADH2 + 7 H+ + 7 NADH + Diphosphate | cytosol | - | - | -
Fatty acid oxidation (octadecanoate) | ATP + 9 CoA + 8 FAD + 8 H2O + 8 NAD+ + Octadecanoate (n-C18:0) -> 9 Acetyl-CoA + AMP + 8 FADH2 + 8 H+ + 8 NADH + Diphosphate | cytosol | - | - | -
FAS200 | 3 H+ + Malonyl-CoA + 2 NADPH + Octadecanoate (n-C18:0) -> CO2 + CoA + H2O + 2 NADP+ + Arachidic acid | cytosol | - | - | -
PLCD | H2O + Phosphatidyl 1D myo inositol -> 1,2-Diacyl-sn-glycerol (dihexadecanoyl, n-C16:0) + H+ + 1D-myo-Inositol 1-phosphate | cytosol | - | - | -

Subsystem: Fatty Acid Metabolism